L-lysine degradation via saccharopine pathway in Pseudomonas laurylsulfativorans

Class: Amino-acid degradation. Proteins placed by automatic annotation (unreviewed entries).

Sub-pathway: glutaryl-CoA from L-lysine
Step 6 of 6: dihydrolipoyllysine-residue succinyltransferase (EC 2.3.1.61). Genes: B0D71_10765 (A0A2S3VQ13)
  N(6)-[(R)-dihydrolipoyl]-L-lysyl-[protein] + succinyl-CoA = N(6)-[(R)-S(8)-succinyldihydrolipoyl]-L-lysyl-[protein] + CoA [RHEA:15213]
